Glycolysis / Gluconeogenesis in uncultured Gardnerella sp.
Subsystem of 293424.5 (emmamglass/bacterialvaginosis_interactions), a genome-scale metabolic model of uncultured Gardnerella sp.. It holds 8 reactions and 8 genes.
The model file names no subsystems; reactions are grouped by the subsystem or pathway that their identifiers have in BiGG, VMH, KEGG or MetaCyc, so a group may be only a fragment of its pathway.
Gene identifiers with a prefix, such as gvg:HMPREF0421_20056, appear to be sequence matches in KEGG and can belong to other species.

1. 1,6-Diphosphofructose aldolase, EC 4.1.2.13
   1,6-di-O-phosphonato-beta-D-fructofuranose <-> Glycerone-phosphate + Glyceraldehyde3-phosphate  (cytosol)
   Genes: gvg:HMPREF0421_20056

2. D-Glyceraldehyde-3-Phosphate Aldose-Ketose-Isomerase, EC 5.3.1.1
   Glyceraldehyde3-phosphate <-> Glycerone-phosphate  (cytosol)

3. D-glyceraldehyde 3-phosphate:NADP+ oxidoreductase, EC 1.2.1.9
   H2O + NADP + Glyceraldehyde3-phosphate <-> NADPH + 2 H+ + 3-Phosphoglycerate  (cytosol)

4. 2-Phospho-D-glycerate 2,3-phosphomutase, EC 5.4.2.1, 5.4.2.11, 5.4.2.12
   3-Phosphoglycerate <-> 2-Phospho-D-glycerate  (cytosol)
   Genes: rce:RC1_3965 or mib:UY43_C0001G0586

5. 14-3-2-protein, EC 4.2.1.11
   2-Phospho-D-glycerate <-> H2O + Phosphoenolpyruvate  (cytosol)
   Genes: gva:HMPREF0424_0662

6. Phosphoglucomutase, EC 5.4.2.2, 5.4.2.5
   Glucose-1-phosphate <-> D-glucose-6-phosphate  (cytosol)
   Genes: scou:SCORR_v1c07590 or gvg:HMPREF0421_20388

7. ALCOHOL-DEHYDROG-RXN, EC 1.1.1.1, 1.1.1.71
   Ethanol + NAD <-> NADH + H+ + Acetaldehyde  (cytosol)
   Genes: gvh:HMPREF9231_0240

8. (S)-Lactate:NAD+ oxidoreductase, EC 1.1.1.27
   L-Lactate + NAD <-> NADH + Pyruvate + H+  (cytosol)
   Genes: gvh:HMPREF9231_0845